# Arginine biosynthesis - Sphingomonas hengshuiensis
KEGG pathway sphi00220
Organism: Sphingomonas hengshuiensis (Prokaryotes > Bacteria > Alphaproteobacteria > Sphingomonas)
Derived from the reference map by orthology, which does not show that the pathway is active here.
Class: Metabolism > Amino acid metabolism

[Ornithine biosynthesis, glutamate => ornithine (module M00028, complete in this genome)]
1. L-Glutamate => N-Acetyl-L-glutamate. Acetyl-CoA + L-Glutamate <=> CoA + N-Acetyl-L-glutamate (R00259, EC 2.3.1.1). Catalysed by glutamate N-acetyltransferase / amino-acid N-acetyltransferase: TS85_08740.
2. N-Acetyl-L-glutamate => N-Acetyl-L-glutamate 5-phosphate. ATP + N-Acetyl-L-glutamate <=> ADP + N-Acetyl-L-glutamate 5-phosphate (R02649, EC 2.7.2.8). Catalysed by acetylglutamate kinase: TS85_16680.
3. N-Acetyl-L-glutamate 5-phosphate => N-Acetyl-L-glutamate 5-semialdehyde. N-Acetyl-L-glutamate 5-semialdehyde + Orthophosphate + NADP+ <=> N-Acetyl-L-glutamate 5-phosphate + NADPH + H+ (R03443, EC 1.2.1.38). Catalysed by N-acetyl-gamma-glutamyl-phosphate reductase: TS85_05965.
4. N-Acetyl-L-glutamate 5-semialdehyde => N-Acetylornithine. N-Acetylornithine + 2-Oxoglutarate <=> N-Acetyl-L-glutamate 5-semialdehyde + L-Glutamate (R02283, EC 2.6.1.11). Catalysed by acetylornithine/N-succinyldiaminopimelate aminotransferase: TS85_02290, TS85_19190.
5. N-Acetylornithine <=> L-Ornithine. N-Acetylornithine + L-Glutamate <=> L-Ornithine + N-Acetyl-L-glutamate (R02282, EC 2.3.1.35). Catalysed by glutamate N-acetyltransferase / amino-acid N-acetyltransferase: TS85_08740.

[Arginine biosynthesis, ornithine => arginine (module M00844, complete in this genome)]
1. Carbamoyl phosphate + L-Ornithine => L-Citrulline. Carbamoyl phosphate + L-Ornithine <=> Orthophosphate + L-Citrulline (R01398, EC 2.1.3.3). Catalysed by ornithine carbamoyltransferase: TS85_02295.
2. L-Citrulline + L-Aspartate => N-(L-Arginino)succinate. ATP + L-Citrulline + L-Aspartate <=> AMP + Diphosphate + N-(L-Arginino)succinate (R01954, EC 6.3.4.5). Catalysed by argininosuccinate synthase: TS85_17660.
3. N-(L-Arginino)succinate => L-Arginine + Fumarate. N-(L-Arginino)succinate <=> Fumarate + L-Arginine (R01086, EC 4.3.2.1). Catalysed by argininosuccinate lyase: TS85_19410.

[Ornithine-ammonia cycle (module M00978, partly present)]
1. Ammonia => L-Glutamine. ATP + L-Glutamate + Ammonia <=> ADP + Orthophosphate + L-Glutamine (R00253, EC 6.3.1.2). Catalysed by glutamine synthetase: glnA (TS85_03475).
2. L-Glutamine => Carbamoyl phosphate. 2 ATP + L-Glutamine + HCO3- + H2O <=> 2 ADP + Orthophosphate + L-Glutamate + Carbamoyl phosphate (R00575, EC 6.3.5.5). Catalysed by carbamoyl-phosphate synthase large subunit: TS85_06465; carbamoyl-phosphate synthase small subunit: TS85_06450.
3. Carbamoyl phosphate => L-Citrulline. Reaction R01398 (TS85_02295), as in step 1 of module M00844.
4. L-Citrulline => N-(L-Arginino)succinate. Reaction R01954 (TS85_17660), as in step 2 of module M00844.
5. N-(L-Arginino)succinate => L-Arginine. Reaction R01086 (TS85_19410), as in step 3 of module M00844.
6. L-Arginine => CO2 + Ammonia. Reaction R13308. No gene is listed for this step.

[Further reactions]
  L-Glutamate <=> Ammonia. L-Glutamate + NAD+ + H2O <=> 2-Oxoglutarate + Ammonia + NADH + H+ (R00243, EC 1.4.1.2). Catalysed by glutamate dehydrogenase: TS85_01285.
  L-Glutamine => Ammonia. L-Glutamine + H2O <=> L-Glutamate + Ammonia (R00256, EC 3.5.1.2, 6.3.5.5). Catalysed by carbamoyl-phosphate synthase large subunit: TS85_06465; carbamoyl-phosphate synthase small subunit: TS85_06450; phosphoribosylformylglycinamidine synthase subunit PurQ / glutaminase: TS85_07655.
  2-Oxoglutarate => L-Glutamate. L-Aspartate + 2-Oxoglutarate <=> Oxaloacetate + L-Glutamate (R00355, EC 2.6.1.1). Catalysed by aspartate aminotransferase: TS85_07545, TS85_19875.

[Modules complete in this genome]
  Ornithine biosynthesis, glutamate => ornithine (M00028)
  Arginine biosynthesis, ornithine => arginine (M00844)
